Organism: Chenopodium quinoa
Source: MapMan bin assignment (MapMan store resource 546)

Genes assigned to this bin (2):
- aur62017172-ra
- aur62035634-ra

MapMan bin: Protein homeostasis > ubiquitin-proteasome system > 26S proteasome > 20S core particle > assembly > assembly factor (PA200)
Identifier: 19.2.5.1.3.4
Parent bin: Protein homeostasis > ubiquitin-proteasome system > 26S proteasome > 20S core particle > assembly
